Protoheme biosynthesis in Kribbella qitaiheensis

Class: Porphyrin-containing compound metabolism. Proteins placed by automatic annotation (unreviewed entries).

Member: coproporphyrinogen III oxidase (coproporphyrin-forming) (EC 1.3.3.15). Genes: hemG (F1D05_36990, A0A7G6X8B6)
  coproporphyrinogen III + 3 O2 = coproporphyrin III + 3 H2O2 [RHEA:43436]
Member: coproporphyrin ferrochelatase (EC 4.99.1.9). Genes: cpfC (F1D05_36690, A0A7G6X862)
  Fe-coproporphyrin III + 2 H(+) = coproporphyrin III + Fe(2+) [RHEA:49572]
